AMP biosynthesis via de novo pathway in Rhodoglobus vestalii

Class: Purine metabolism. Proteins placed by automatic annotation (unreviewed entries).

Sub-pathway: AMP from IMP
Step 1 of 2: adenylosuccinate synthase (EC 6.3.4.4). Genes: purA (FB472_1781, A0A8H2PU71)
  IMP + L-aspartate + GTP = N(6)-(1,2-dicarboxyethyl)-AMP + GDP + phosphate + 2 H(+) [RHEA:15753]
